A KEGG organism pathway
Organism: Methanococcus aeolicus (Prokaryotes > Archaea > Methanobacteriota > Methanococcus)
The steps and any description are KEGG's general ones. This genome's genes are matched to them by orthology.
Only part of this genome's gene assignments is listed here.

Reaction sequence 1
1. UDP-glucose => UDP-glucuronate. UDP-glucose + H2O + 2 NAD+ <=> UDP-glucuronate + 2 NADH + 2 H+ (R00286, EC 1.1.1.22). Catalysed by UDPglucose 6-dehydrogenase: Maeo_0414.
2. UDP-glucuronate <=> UDP-D-galacturonate (R01385, EC 5.1.3.6). Catalysed by UDP-glucuronate 4-epimerase: Maeo_0415.

This pathway is Ascorbate and aldarate metabolism - Methanococcus aeolicus.
KEGG pathway mae00053
Class: Metabolism > Carbohydrate metabolism

Modules complete in this genome
UDP-GlcA/GalA biosynthesis, UDP-Glc => UDP-GlcA => UDP-GalA (M00999)
